Organism: Dactylellina haptotyla CBS 200.50. Proteins placed by automatic annotation (unreviewed entries).

Sub-pathway: 5-aminolevulinate from glycine
Step 1 of 1: 5-aminolevulinate synthase (EC 2.3.1.37). Genes: H072_11257 (S8B8N4)
  succinyl-CoA + glycine + H(+) = 5-aminolevulinate + CO2 + CoA [RHEA:12921]

Sub-pathway: coproporphyrinogen-III from 5-aminolevulinate
Step 1 of 4: porphobilinogen synthase (EC 4.2.1.24). Genes: H072_3016 (S8C5N6)
  2 5-aminolevulinate = porphobilinogen + 2 H2O + H(+) [RHEA:24064]
Step 2 of 4: hydroxymethylbilane synthase (EC 2.5.1.61). Genes: H072_6987 (S8A8A0)
  4 porphobilinogen + H2O = hydroxymethylbilane + 4 NH4(+) [RHEA:13185]
Step 4 of 4: uroporphyrinogen decarboxylase (EC 4.1.1.37). Genes: H072_251 (S8ASL9)
  uroporphyrinogen III + 4 H(+) = coproporphyrinogen III + 4 CO2 [RHEA:19865]
  uroporphyrinogen I + 4 H(+) = coproporphyrinogen I + 4 CO2 [RHEA:31239]

Sub-pathway: protoporphyrin-IX from protoporphyrinogen-IX
Step 1 of 1: protoporphyrinogen oxidase (EC 1.3.3.4). Genes: H072_1977 (S8AME0)
  protoporphyrinogen IX + 3 O2 = protoporphyrin IX + 3 H2O2 [RHEA:25576]

Not placed at a step:
Other members. Genes: H072_7284 (S8BUH3), H072_113 (S8CDG2)

Pathway: protoporphyrin-IX biosynthesis (porphyrin-containing compound metabolism) in Dactylellina haptotyla CBS 200.50.
